Pathway: Ascorbate and aldarate metabolism - Streptomyces calvus
KEGG pathway sast00053
Organism: Streptomyces calvus (Prokaryotes > Bacteria > Actinomycetota > Streptomyces)
Genes are placed on KEGG's reference pathway by orthology. The organism may not use every step.
Class: Metabolism > Carbohydrate metabolism

Reactions:
UDP-glucose => UDP-glucuronate. UDP-glucose + H2O + 2 NAD+ <=> UDP-glucuronate + 2 NADH + 2 H+ (R00286, EC 1.1.1.22). Catalysed by UDPglucose 6-dehydrogenase: CD934_20075.
L-Gulonate <=> L-Gulono-1,4-lactone. L-Gulono-1,4-lactone + H2O <=> L-Gulonate (R02933, EC 3.1.1.17). Catalysed by gluconolactonase: CD934_00460.
L-Galactose => L-Galactono-1,4-lactone. L-Galactose + NAD+ <=> L-Galactono-1,4-lactone + NADH + H+ (R07675, EC 1.1.1.122). Catalysed by D-threo-aldose 1-dehydrogenase: CD934_31370.
D-Glucuronolactone <=> D-Glucarate. D-Glucuronolactone + NAD+ + 2 H2O <=> D-Glucarate + NADH + H+ (R02957, EC 1.2.1.3). Catalysed by aldehyde dehydrogenase (NAD+): CD934_12175, CD934_16800, CD934_27150.
D-Glucarate <=> 5-Dehydro-4-deoxy-D-glucarate. D-Glucarate <=> 5-Dehydro-4-deoxy-D-glucarate + H2O (R02752, EC 4.2.1.40). Catalysed by glucarate dehydratase: CD934_09530, CD934_22605.
5-Dehydro-4-deoxy-D-glucarate <=> 2,5-Dioxopentanoate. 5-Dehydro-4-deoxy-D-glucarate <=> 2,5-Dioxopentanoate + H2O + CO2 (R02279, EC 4.2.1.41). Catalysed by 5-dehydro-4-deoxyglucarate dehydratase: CD934_09540, CD934_22600, CD934_26145.
2,5-Dioxopentanoate <=> 2-Oxoglutarate. 2,5-Dioxopentanoate + NADP+ + H2O <=> 2-Oxoglutarate + NADPH + H+ (R00264, EC 1.2.1.3). Catalysed by aldehyde dehydrogenase (NAD+): CD934_12175, CD934_16800, CD934_27150.
D-Glucarate <=> 2-Dehydro-3-deoxy-D-glucarate. D-Glucarate <=> 2-Dehydro-3-deoxy-D-glucarate + H2O (R08056, EC 4.2.1.40). Catalysed by glucarate dehydratase: CD934_09530, CD934_22605.
D-Galacturonate => D-Galactaro-1,5-lactone. D-Galacturonate + NAD+ <=> D-Galactaro-1,5-lactone + NADH + H+ (R10841, EC 1.1.1.203). Catalysed by uronate dehydrogenase: CD934_26140.

Compounds on the reference map, across all species:
Pyruvate; 2-Oxoglutarate; UDP-glucose; Ascorbate; GDP-mannose; myo-Inositol; UDP-glucuronate; D-Glucuronate; D-Arabinose; D-Xylulose 5-phosphate; L-Arabinose; D-Galacturonate; 2,5-Dioxopentanoate; L-Arabinonate; D-Tagaturonate; UDP-D-galacturonate; 3-Dehydro-L-gulonate; D-Arabinono-1,4-lactone; 5-Dehydro-4-deoxy-D-glucarate; 2-Dehydro-3-deoxy-L-arabinonate; L-Gulonate; D-Glucarate; D-Arabinonate; D-Galactarate; L-Gulono-1,4-lactone; Monodehydroascorbate; L-Ribulose 5-phosphate; L-Arabinono-1,4-lactone; L-Galactono-1,4-lactone; 2-Hydroxy-3-oxopropanoate; Threonate; L-Galactose; GDP-L-galactose; D-Glucuronolactone; beta-D-Glucuronoside; 3-Dehydro-L-threonate; L-xylo-Hexulonolactone; L-Xylulose 5-phosphate; 2-Dehydro-3-deoxy-D-xylonate; 2-Dehydro-3-deoxy-D-glucarate; 1-Phospho-alpha-D-galacturonate; (4R,5S)-4,5,6-Trihydroxy-2,3-dioxohexanoate; D-Glucuronate 1-phosphate; L-Xylonate; L-Lyxonate; Dehydroascorbate; Dehydro-D-arabinono-1,4-lactone; 3-Dehydro-L-gulonate 6-phosphate; L-Gulose; L-Gulose 1-phosphate; GDP-L-gulose; beta-L-Galactose 1-phosphate; L-Galactonate; L-Ascorbate 6-phosphate; D-Galactaro-1,5-lactone; D-Galactaro-1,4-lactone; L-Galactono-1,5-lactone

Related pathways:
Citrate cycle (TCA cycle); Pentose and glucuronate interconversions; Fructose and mannose metabolism; Amino sugar and nucleotide sugar metabolism; Glyoxylate and dicarboxylate metabolism
